Organism: Glycine max
Source: PlantRegMap
Method: promoter motif matches that lie in conserved elements or pass the FunTFBS conservation filter

Targets with a functional binding site (FunTFBS) (37):
Glyma.06G136600, Glyma.14G001400, Glyma.06G125700, Glyma.20G233100, Glyma.05G191900, Glyma.02G131800, Glyma.02G256000, Glyma.12G008400, Glyma.17G068700, Glyma.08G056200, Glyma.08G159100, Glyma.18G062400, Glyma.06G012600, Glyma.12G203100, Glyma.08G046500, Glyma.03G261500, Glyma.10G072700, Glyma.18G067500, Glyma.07G126200, Glyma.03G101700, Glyma.03G232700, Glyma.11G235000, Glyma.20G002400, Glyma.10G276700, Glyma.01G018900,
Glyma.03G139100, Glyma.08G334500, Glyma.13G255100, Glyma.11G014700, Glyma.02G309700, Glyma.20G026700, Glyma.14G083000, Glyma.12G171100, Glyma.07G132000, Glyma.03G166400, Glyma.04G247900, Glyma.05G112900

Targets with a motif in a conserved element (42):
Glyma.05G129100, Glyma.10G297000, Glyma.07G197600, Glyma.01G066700, Glyma.18G155700, Glyma.20G090800, Glyma.09G283400, Glyma.03G142800, Glyma.13G265000, Glyma.16G120700, Glyma.06G177700, Glyma.08G248100, Glyma.20G184700, Glyma.01G018000, Glyma.06G051700, Glyma.09G189100, Glyma.02G136700, Glyma.09G108400, Glyma.20G244300, Glyma.16G111300, Glyma.10G244000, Glyma.08G308400, Glyma.20G092300, Glyma.17G102200, Glyma.19G145800,
Glyma.04G210400, Glyma.08G113000, Glyma.19G014900, Glyma.03G261300, Glyma.13G218700, Glyma.18G108600, Glyma.18G198700, Glyma.08G064900, Glyma.12G110000, Glyma.14G162100, Glyma.08G120400, Glyma.17G167900, Glyma.06G186400, Glyma.06G253200, Glyma.15G111400, Glyma.16G025500, Glyma.06G149700

Regulon: Glyma.16G017400 targets
